A KEGG organism pathway
Organism: Thermoanaerobacterium saccharolyticum (Prokaryotes > Bacteria > Clostridia > Thermoanaerobacterium)
Projected from a reference pathway through KEGG orthologs, so not all of it need apply to this organism.

## Reaction sequence 1
Step 1: alpha-D-Galactose => alpha-D-Galactose 1-phosphate. ATP + alpha-D-Galactose <=> ADP + alpha-D-Galactose 1-phosphate (R01092, EC 2.7.1.6). Catalysed by galactokinase: Tsac_1295.
Step 2: alpha-D-Galactose 1-phosphate <=> UDP-alpha-D-galactose. UDP-glucose + alpha-D-Galactose 1-phosphate <=> D-Glucose 1-phosphate + UDP-alpha-D-galactose (R00955, EC 2.7.7.12). Catalysed by UDPglucose--hexose-1-phosphate uridylyltransferase: Tsac_0195, Tsac_1294.

## Further reactions
- UDP-alpha-D-galactose <=> UDP-glucose. UDP-glucose <=> UDP-alpha-D-galactose (R00291, EC 5.1.3.2). Catalysed by UDP-glucose 4-epimerase: Tsac_0599, Tsac_1296.
- D-Tagatose 6-phosphate <=> D-Tagatose 1,6-bisphosphate. D-Tagatose 6-phosphate + ATP <=> D-Tagatose 1,6-bisphosphate + ADP (R03236, EC 2.7.1.11). Catalysed by 6-phosphofructokinase 1: Tsac_1362.
- D-Tagatose 1,6-bisphosphate <=> Glycerone phosphate + D-Glyceraldehyde 3-phosphate (R01069, EC 4.1.2.40). Catalysed by tagatose 1,6-diphosphate aldolase GatY/KbaY: Tsac_0260.
- D-Tagatose 6-phosphate <=> D-Tagatose 1,6-bisphosphate. CTP + D-Tagatose 6-phosphate <=> CDP + D-Tagatose 1,6-bisphosphate (R03237, EC 2.7.1.11). Catalysed by 6-phosphofructokinase 1: Tsac_1362.
- D-Tagatose 6-phosphate <=> D-Tagatose 1,6-bisphosphate. UTP + D-Tagatose 6-phosphate <=> UDP + D-Tagatose 1,6-bisphosphate (R03238, EC 2.7.1.11). Catalysed by 6-phosphofructokinase 1: Tsac_1362.
- D-Tagatose 6-phosphate <=> D-Tagatose 1,6-bisphosphate. ITP + D-Tagatose 6-phosphate <=> IDP + D-Tagatose 1,6-bisphosphate (R03239, EC 2.7.1.11). Catalysed by 6-phosphofructokinase 1: Tsac_1362.
- Galactitol => Galactitol 1-phosphate. Galactitol + Protein N(pi)-phospho-L-histidine <=> Galactitol 1-phosphate + Protein histidine (R05570, EC 2.7.1.200). Catalysed by galactitol PTS system EIIA component: Tsac_2316; galactitol PTS system EIIB component: Tsac_2315; galactitol PTS system EIIC component: Tsac_2314.
- Lactose => alpha-D-Glucose + D-Galactose. Lactose + H2O <=> alpha-D-Glucose + D-Galactose (R01678, EC 3.2.1.23). Catalysed by beta-galactosidase: Tsac_0148, Tsac_2322.
- alpha-D-Glucose <=> alpha-D-Glucose 6-phosphate. ATP + alpha-D-Glucose <=> ADP + alpha-D-Glucose 6-phosphate (R01786, EC 2.7.1.2). Catalysed by glucokinase: Tsac_2297, Tsac_0634, Tsac_1255.
- Galactan => D-Galactose. Galactan + H2O <=> D-Galactose + Galactan (R01105, EC 3.2.1.23). Catalysed by beta-galactosidase: Tsac_0148, Tsac_2322; beta-galactosidase: Tsac_1276.
- alpha-D-Galactosyl-(1->3)-1D-myo-inositol <=> D-Galactose + myo-Inositol. alpha-D-Galactosyl-(1->3)-1D-myo-inositol + H2O <=> myo-Inositol + D-Galactose (R01194, EC 3.2.1.22). Catalysed by alpha-galactosidase: Tsac_0697.
- Raffinose => Sucrose. Raffinose + H2O <=> D-Galactose + Sucrose (R01103, EC 3.2.1.22). Catalysed by alpha-galactosidase: Tsac_0697.
- Sucrose => D-Glucose + D-Fructose. Sucrose + H2O <=> D-Fructose + D-Glucose (R00801, EC 3.2.1.20). Catalysed by alpha-glucosidase: Tsac_0764.
- Melibiose => D-Galactose + D-Glucose. Melibiose + H2O <=> D-Galactose + D-Glucose (R01101, EC 3.2.1.22). Catalysed by alpha-galactosidase: Tsac_0697.
- Stachyose => D-Galactose + Raffinose. Stachyose + H2O <=> Raffinose + D-Galactose (R03634, EC 3.2.1.22). Catalysed by alpha-galactosidase: Tsac_0697.
- D-Gal alpha 1->6D-Gal alpha 1->6D-Glucose => Melibiose + D-Galactose. D-Gal alpha 1->6D-Gal alpha 1->6D-Glucose + H2O <=> D-Galactose + Melibiose (R05549, EC 3.2.1.22). Catalysed by alpha-galactosidase: Tsac_0697.
- D-Glucose 1-phosphate <=> UDP-glucose. UTP + D-Glucose 1-phosphate <=> Diphosphate + UDP-glucose (R00289, EC 2.7.7.9). Catalysed by UTP--glucose-1-phosphate uridylyltransferase: Tsac_1476, Tsac_2540.
- D-Glucose 1-phosphate <=> alpha-D-Glucose 6-phosphate (R00959, EC 5.4.2.2). Catalysed by phosphomannomutase / phosphoglucomutase: Tsac_1474.
- 3-beta-D-Galactosyl-sn-glycerol <=> Glycerol + D-Galactose. 3-beta-D-Galactosyl-sn-glycerol + H2O <=> D-Galactose + Glycerol (R01104, EC 3.2.1.22). Catalysed by alpha-galactosidase: Tsac_0697.
- Epimelibiose <=> D-Mannose + D-Galactose. Epimelibiose + H2O <=> D-Mannose + D-Galactose (R01329, EC 3.2.1.22). Catalysed by alpha-galactosidase: Tsac_0697.
- Melibiitol <=> D-Sorbitol + D-Galactose. Melibiitol + H2O <=> D-Sorbitol + D-Galactose (R02926, EC 3.2.1.22). Catalysed by alpha-galactosidase: Tsac_0697.

The pathway described above: Galactose metabolism - Thermoanaerobacterium saccharolyticum
KEGG pathway tsh00052
Class: Metabolism > Carbohydrate metabolism

## Modules complete in this genome
- UDP-Gal biosynthesis, Gal => UDP-Gal (M00554)
